MapMan bin: Protein translocation > chloroplast > thylakoid membrane SRP insertion system > SRP receptor protein (cpFtsY)
Species: Tarenaya hassleriana
Database: MapMan bin assignment (PLAZA 5.0)
Identifier: 23.1.7.4
Parent bin: Protein translocation > chloroplast > thylakoid membrane SRP insertion system

Genes assigned to this bin (1):
- THA.LOC104817279
